Organism: Bombilactobacillus bombi. Proteins placed by automatic annotation (unreviewed entries).

Sub-pathway: D-glyceraldehyde 3-phosphate and glycerone phosphate from D-tagatose 6-phosphate
Step 1 of 2: tagatose-6-phosphate kinase (EC 2.7.1.144). Genes: pfkB (DS831_07090, A0A417ZF26)
  D-tagatofuranose 6-phosphate + ATP = D-tagatofuranose 1,6-bisphosphate + ADP + H(+) [RHEA:12420]

Pathway: D-tagatose 6-phosphate degradation (carbohydrate metabolism) in Bombilactobacillus bombi.
